Guanine degradation in Pelagimonas varians

Class: Purine metabolism. Proteins placed by automatic annotation (unreviewed entries).

Sub-pathway: xanthine from guanine
Step 1 of 1: guanine deaminase (EC 3.5.4.3). Genes: guaD (PEV8663_03446, A0A238KW57)
  guanine + H2O + H(+) = xanthine + NH4(+) [RHEA:14665]
